AGORA2 Bacillus sonorensis L12: Fatty acid oxidation
Organism: Bacillus sonorensis L12
8 reactions and 8 genes.

1. acetyl-CoA C-acyltransferase (butanoyl-CoA) (r) (ACACT2r), EC 2.3.1.16
   Acetyl-CoA + Butanoyl-CoA ⇌ 3-Oxohexanoyl-CoA + CoA  (cytosol)
   Genes: g.31657.CDS.3249 or g.31657.CDS.3607 or g.31657.CDS.3607
   MetaNetX MNXR343

2. acetyl-CoA C-acyltransferase (hexanoyl-CoA) (r) (ACACT3r), EC 2.3.1.16
   Acetyl-CoA + Hexanoyl-CoA (n-C6:0CoA) ⇌ 3-Oxooctanoyl-CoA + CoA  (cytosol)
   Genes: g.31657.CDS.3249 or g.31657.CDS.3607
   MetaNetX MNXR344

3. acetyl-CoA C-acyltransferase (octanoyl-CoA) (r) (ACACT4r), EC 2.3.1.16
   Acetyl-CoA + Octanoyl-CoA (n-C8:0CoA) ⇌ 3-Oxodecanoyl-CoA + CoA  (cytosol)
   Genes: g.31657.CDS.3249 or g.31657.CDS.3607
   MetaNetX MNXR345

4. acetyl-CoA C-acyltransferase (decanoyl-CoA) (r) (ACACT5r), EC 2.3.1.16
   Acetyl-CoA + Decanoyl-CoA (n-C10:0CoA) ⇌ 3-Oxododecanoyl-CoA + CoA  (cytosol)
   Genes: g.31657.CDS.3249 or g.31657.CDS.3607
   MetaNetX MNXR346

5. acetyl-CoA C-acyltransferase (dodecanoyl-CoA) (r) (ACACT6r), EC 2.3.1.16
   Acetyl-CoA + Dodecanoyl-CoA (n-C12:0CoA) ⇌ 3-Oxotetradecanoyl-CoA + CoA  (cytosol)
   Genes: g.31657.CDS.3249 or g.31657.CDS.3607
   MetaNetX MNXR347

6. acetyl-CoA C-acyltransferase (tetradecanoyl-CoA) (r) (ACACT7r), EC 2.3.1.16
   Acetyl-CoA + Tetradecanoyl-CoA (n-C14:0CoA) ⇌ 3-oxopalmitoyl-CoA(4-) + CoA  (cytosol)
   Genes: g.31657.CDS.3249 or g.31657.CDS.3607
   MetaNetX MNXR348

7. Acetyl Coenzyme A Acp Transacylase (ACOATA), EC 2.3.1.38
   acyl carrier protein + Acetyl-CoA ⇌ Acetyl-ACP + CoA  (cytosol)
   Genes: (g.31657.CDS.1402 or g.31657.CDS.180) and (g.31657.CDS.748 or g.31657.CDS.304)
   MetaNetX MNXR35617

8. Malonyl Coenzyme A-Acp Transacylase (MCOATA), EC 2.3.1.85
   acyl carrier protein + Malonyl-CoA ⇌ CoA + Malonyl-[acyl-carrier protein]  (cytosol)
   Genes: g.31657.CDS.4479 or g.31657.CDS.2879
   MetaNetX MNXR35619

Genes: g.31657.CDS.3249, g.31657.CDS.3607, g.31657.CDS.1402, g.31657.CDS.180, g.31657.CDS.748, g.31657.CDS.304, g.31657.CDS.4479, g.31657.CDS.2879